Phosphatidylglycerol biosynthesis in Aerococcus suis

Class: Phospholipid metabolism. Proteins placed by automatic annotation (unreviewed entries).

Sub-pathway: phosphatidylglycerol from CDP-diacylglycerol
Step 1 of 2: CDP-diacylglycerol--glycerol-3-phosphate 1-phosphatidyltransferase (EC 2.7.8.5). Genes: SAMN04487984_0801 (A0A1W1YLM3)
  a CDP-1,2-diacyl-sn-glycerol + sn-glycerol 3-phosphate = a 1,2-diacyl-sn-glycero-3-phospho-(1'-sn-glycero-3'-phosphate) + CMP + H(+) [RHEA:12593]
